Glyoxylate cycle in Oceanicella actignis

Class: Carbohydrate metabolism. Proteins placed by automatic annotation (unreviewed entries).

Sub-pathway: (S)-malate from isocitrate
Step 2 of 2: malate synthase (EC 2.3.3.9). Genes: glcB (SAMN05216200_102181, A0A1M7SC51)
  glyoxylate + acetyl-CoA + H2O = (S)-malate + CoA + H(+) [RHEA:18181]
